External stimuli response > drought > stomatal closure signalling > histone methylase (CAU1/PRMT5)
Selaginella moellendorffii, MapMan bin assignment (PLAZA 5.0)

Identifier: 26.5.1.1
Parent bin: External stimuli response > drought > stomatal closure signalling

Genes assigned to this bin (1):
- SMO334G0088
